A KEGG organism pathway
Organism: Corynebacterium deserti (Prokaryotes > Bacteria > Actinomycetota > Corynebacterium)
Genes are placed on KEGG's reference pathway by orthology. The organism may not use every step.

[Reaction sequence 1]
1. 5-Phospho-alpha-D-ribose 1-diphosphate + L-Glutamine => 5-Phosphoribosylamine. 5-Phosphoribosylamine + Diphosphate + L-Glutamate <=> L-Glutamine + 5-Phospho-alpha-D-ribose 1-diphosphate + H2O (R01072, EC 2.4.2.14). Catalysed by amidophosphoribosyltransferase: purF (CDES_11755).
2. 5-Phosphoribosylamine => 5'-Phosphoribosylglycinamide. ATP + 5-Phosphoribosylamine + Glycine <=> ADP + Orthophosphate + 5'-Phosphoribosylglycinamide (R04144, EC 6.3.4.13). Catalysed by phosphoribosylamine---glycine ligase: purD (CDES_11835).
3. 5'-Phosphoribosylglycinamide => 5'-Phosphoribosyl-N-formylglycinamide. 10-Formyltetrahydrofolate + 5'-Phosphoribosylglycinamide <=> Tetrahydrofolate + 5'-Phosphoribosyl-N-formylglycinamide (R04325, EC 2.1.2.2). Catalysed by phosphoribosylglycinamide formyltransferase 1: purN (CDES_04325). Alternatively: Formate + ATP + 5'-Phosphoribosylglycinamide <=> ADP + Orthophosphate + 5'-Phosphoribosyl-N-formylglycinamide (R06974, EC 6.3.1.21). Catalysed by phosphoribosylglycinamide formyltransferase 2: purT (CDES_12425).
4. 5'-Phosphoribosyl-N-formylglycinamide => 2-(Formamido)-N1-(5'-phosphoribosyl)acetamidine. ATP + 5'-Phosphoribosyl-N-formylglycinamide + L-Glutamine + H2O <=> ADP + Orthophosphate + 2-(Formamido)-N1-(5'-phosphoribosyl)acetamidine + L-Glutamate (R04463, EC 6.3.5.3). Catalysed by phosphoribosylformylglycinamidine synthase subunit PurS: CDES_11785; phosphoribosylformylglycinamidine synthase subunit PurQ / glutaminase: purQ (CDES_11780); phosphoribosylformylglycinamidine synthase subunit PurL: purL (CDES_11775).
5. 2-(Formamido)-N1-(5'-phosphoribosyl)acetamidine => Aminoimidazole ribotide. ATP + 2-(Formamido)-N1-(5'-phosphoribosyl)acetamidine <=> ADP + Orthophosphate + Aminoimidazole ribotide (R04208, EC 6.3.3.1). Catalysed by phosphoribosylformylglycinamidine cyclo-ligase: purM (CDES_11750).
6. Aminoimidazole ribotide => 5-Carboxyamino-1-(5-phospho-D-ribosyl)imidazole. ATP + Aminoimidazole ribotide + HCO3- <=> ADP + Orthophosphate + 5-Carboxyamino-1-(5-phospho-D-ribosyl)imidazole (R07404, EC 6.3.4.18). Catalysed by 5-(carboxyamino)imidazole ribonucleotide synthase: purK (CDES_03605).
7. 5-Carboxyamino-1-(5-phospho-D-ribosyl)imidazole <=> 1-(5-Phospho-D-ribosyl)-5-amino-4-imidazolecarboxylate (R07405, EC 5.4.99.18). Catalysed by 5-(carboxyamino)imidazole ribonucleotide mutase: purE (CDES_03650).
8. 1-(5-Phospho-D-ribosyl)-5-amino-4-imidazolecarboxylate <=> 1-(5'-Phosphoribosyl)-5-amino-4-(N-succinocarboxamide)-imidazole. ATP + 1-(5-Phospho-D-ribosyl)-5-amino-4-imidazolecarboxylate + L-Aspartate <=> ADP + Orthophosphate + 1-(5'-Phosphoribosyl)-5-amino-4-(N-succinocarboxamide)-imidazole (R04591, EC 6.3.2.6). Catalysed by phosphoribosylaminoimidazole-succinocarboxamide synthase: purC (CDES_11815).
9. 1-(5'-Phosphoribosyl)-5-amino-4-(N-succinocarboxamide)-imidazole <=> 1-(5'-Phosphoribosyl)-5-amino-4-imidazolecarboxamide. 1-(5'-Phosphoribosyl)-5-amino-4-(N-succinocarboxamide)-imidazole <=> Fumarate + 1-(5'-Phosphoribosyl)-5-amino-4-imidazolecarboxamide (R04559, EC 4.3.2.2). Catalysed by adenylosuccinate lyase: CDES_11825.
10. 1-(5'-Phosphoribosyl)-5-amino-4-imidazolecarboxamide => 1-(5'-Phosphoribosyl)-5-formamido-4-imidazolecarboxamide. 10-Formyltetrahydrofolate + 1-(5'-Phosphoribosyl)-5-amino-4-imidazolecarboxamide <=> Tetrahydrofolate + 1-(5'-Phosphoribosyl)-5-formamido-4-imidazolecarboxamide (R04560, EC 2.1.2.3). Catalysed by phosphoribosylaminoimidazolecarboxamide formyltransferase / IMP cyclohydrolase: purH (CDES_04330).
11. 1-(5'-Phosphoribosyl)-5-formamido-4-imidazolecarboxamide <=> IMP. IMP + H2O <=> 1-(5'-Phosphoribosyl)-5-formamido-4-imidazolecarboxamide (R01127, EC 3.5.4.10). Catalysed by phosphoribosylaminoimidazolecarboxamide formyltransferase / IMP cyclohydrolase: purH.

[Reaction sequence 2]
1. IMP => Xanthosine 5'-phosphate. IMP + NAD+ + H2O <=> Xanthosine 5'-phosphate + NADH + H+ (R01130, EC 1.1.1.205). Catalysed by IMP dehydrogenase: guaB (CDES_03120), CDES_03125.
2. Xanthosine 5'-phosphate => GMP. ATP + Xanthosine 5'-phosphate + Ammonia <=> AMP + Diphosphate + GMP (R01230, EC 6.3.5.2). Catalysed by GMP synthase (glutamine-hydrolysing): guaA (CDES_03140), CDES_07415. Alternatively: ATP + Xanthosine 5'-phosphate + L-Glutamine + H2O <=> AMP + Diphosphate + GMP + L-Glutamate (R01231, EC 6.3.5.2). Catalysed by GMP synthase (glutamine-hydrolysing): guaA, CDES_07415.
3. GMP <=> GDP. ATP + GMP <=> ADP + GDP (R00332, EC 2.7.4.8). Catalysed by guanylate kinase: gmk (CDES_08020).
4. GDP <=> GTP. ATP + GDP <=> ADP + GTP (R00330, EC 2.7.4.6). Catalysed by nucleoside-diphosphate kinase: ndk (CDES_10785).

[Reaction sequence 3]
1. IMP => N6-(1,2-Dicarboxyethyl)-AMP. GTP + IMP + L-Aspartate <=> GDP + Orthophosphate + N6-(1,2-Dicarboxyethyl)-AMP (R01135, EC 6.3.4.4). Catalysed by adenylosuccinate synthase: purA (CDES_12430).
2. N6-(1,2-Dicarboxyethyl)-AMP => AMP. N6-(1,2-Dicarboxyethyl)-AMP <=> Fumarate + AMP (R01083, EC 4.3.2.2). Catalysed by adenylosuccinate lyase: CDES_11825.
3. AMP <=> ADP. ATP + AMP <=> 2 ADP (R00127, EC 2.7.4.3). Catalysed by adenylate kinase: adk (CDES_02905).
4. ADP <=> ATP. ATP + NDP <=> ADP + Nucleoside triphosphate (R00331, EC 2.7.4.6). Catalysed by nucleoside-diphosphate kinase: ndk.

[Reaction sequence 4]
1. ADP => dADP. dADP + Thioredoxin disulfide + H2O <=> Thioredoxin + ADP (R02017, EC 1.17.4.1). Catalysed by ribonucleoside-diphosphate reductase alpha chain: nrdE2 (CDES_11450); ribonucleoside-diphosphate reductase beta chain: nrdF2 (CDES_11425).
2. dADP <=> dATP. ATP + dADP <=> ADP + dATP (R01137, EC 2.7.4.6). Catalysed by nucleoside-diphosphate kinase: ndk.
3. New starting compound: GDP => dGDP. dGDP + Thioredoxin disulfide + H2O <=> GDP + Thioredoxin (R02019, EC 1.17.4.1). Catalysed by ribonucleoside-diphosphate reductase alpha chain: nrdE2; ribonucleoside-diphosphate reductase beta chain: nrdF2.
4. dGDP <=> dGTP. ATP + dGDP <=> ADP + dGTP (R01857, EC 2.7.4.6). Catalysed by nucleoside-diphosphate kinase: ndk.
5. New starting compound: CDP => dCDP. dCDP + Thioredoxin disulfide + H2O <=> Thioredoxin + CDP (R02024, EC 1.17.4.1). Catalysed by ribonucleoside-diphosphate reductase alpha chain: nrdE2; ribonucleoside-diphosphate reductase beta chain: nrdF2.
6. dCDP => dCTP. ATP + dCDP <=> ADP + dCTP (R02326, EC 2.7.4.6). Catalysed by nucleoside-diphosphate kinase: ndk.
7. New starting compound: UDP => dUDP. dUDP + Thioredoxin disulfide + H2O <=> Thioredoxin + UDP (R02018, EC 1.17.4.1). Catalysed by ribonucleoside-diphosphate reductase alpha chain: nrdE2; ribonucleoside-diphosphate reductase beta chain: nrdF2.
8. dUDP => dUTP. ATP + dUDP <=> ADP + dUTP (R02331, EC 2.7.4.6). Catalysed by nucleoside-diphosphate kinase: ndk.

[Reaction sequence 5 (genes listed for only part of it)]
1. AMP => IMP. Reaction R00181. No gene is listed for this step.
2. IMP => Inosine. IMP + H2O <=> Inosine + Orthophosphate (R01126, EC 3.1.3.5). Catalysed by 5'-nucleotidase: nuc2 (CDES_01710); 5'-nucleotidase: CDES_10210.
3. From the substrate of step 1: AMP => Adenosine. AMP + H2O <=> Adenosine + Orthophosphate (R00183, EC 3.1.3.5). Catalysed by 5'-nucleotidase: nuc2; 5'-nucleotidase: CDES_10210.
4. Adenosine => Inosine. Adenosine + H2O <=> Inosine + Ammonia (R01560, EC 3.5.4.4). Catalysed by purine-nucleoside/S-methyl-5'-thioadenosine phosphorylase / adenosine deaminase: CDES_09745.
5. Inosine <=> Hypoxanthine. Inosine + Orthophosphate <=> Hypoxanthine + alpha-D-Ribose 1-phosphate (R01863, EC 2.4.2.1). Catalysed by purine-nucleoside/S-methyl-5'-thioadenosine phosphorylase / adenosine deaminase: CDES_09745.
6. Hypoxanthine => Xanthine. Reaction R01768 or R01769. No gene is listed for this step.
7. Xanthine => Urate. Reaction R02103 or R02107. No gene is listed for this step.

[Reaction sequence 6 (genes listed for only part of it)]
1. GMP => Guanosine. GMP + H2O <=> Guanosine + Orthophosphate (R01227, EC 3.1.3.5). Catalysed by 5'-nucleotidase: nuc2; 5'-nucleotidase: CDES_10210.
2. Guanosine <=> Guanine. Guanosine + Orthophosphate <=> Guanine + alpha-D-Ribose 1-phosphate (R02147, EC 2.4.2.1). Catalysed by purine-nucleoside/S-methyl-5'-thioadenosine phosphorylase / adenosine deaminase: CDES_09745.
3. Guanine => Xanthine. Reaction R01676. No gene is listed for this step.
4. Xanthine => Urate. Reaction R02103 or R02107. No gene is listed for this step.

[Further reactions]
  D-Ribose 5-phosphate => 5-Phospho-alpha-D-ribose 1-diphosphate. ATP + D-Ribose 5-phosphate <=> AMP + 5-Phospho-alpha-D-ribose 1-diphosphate (R01049, EC 2.7.6.1). Catalysed by ribose-phosphate pyrophosphokinase: prs (CDES_04660).
  1-(5'-Phosphoribosyl)-5-amino-4-imidazolecarboxamide <=> 5-Amino-4-imidazolecarboxyamide. 1-(5'-Phosphoribosyl)-5-amino-4-imidazolecarboxamide + Diphosphate <=> 5-Amino-4-imidazolecarboxyamide + 5-Phospho-alpha-D-ribose 1-diphosphate (R04378, EC 2.4.2.7). Catalysed by adenine phosphoribosyltransferase: apt (CDES_08265).
  AMP => Adenine. AMP + H2O <=> Adenine + D-Ribose 5-phosphate (R00182, EC 3.2.2.4). Catalysed by AMP nucleosidase: CDES_00485.
  Hypoxanthine => IMP. IMP + Diphosphate <=> Hypoxanthine + 5-Phospho-alpha-D-ribose 1-diphosphate (R01132, EC 2.4.2.8). Catalysed by hypoxanthine phosphoribosyltransferase: hpt (CDES_12205).
  dAMP <=> dADP. ATP + dAMP <=> ADP + dADP (R01547, EC 2.7.4.3). Catalysed by adenylate kinase: adk.
  dAMP <=> Deoxyadenosine. dAMP + H2O <=> Deoxyadenosine + Orthophosphate (R02088, EC 3.1.3.5). Catalysed by 5'-nucleotidase: nuc2; 5'-nucleotidase: CDES_10210.
  AMP <=> Adenine. AMP + Diphosphate <=> Adenine + 5-Phospho-alpha-D-ribose 1-diphosphate (R00190, EC 2.4.2.7). Catalysed by adenine phosphoribosyltransferase: apt.
  Inosine => Hypoxanthine. Inosine + H2O <=> Hypoxanthine + D-Ribose (R01770, EC 3.2.2.1, 3.2.2.2). Catalysed by purine nucleosidase: CDES_12700; inosine/uridine nucleosidase: nsnH (CDES_06590).
  Adenosine => Adenine. Adenosine + H2O <=> Adenine + D-Ribose (R01245, EC 3.2.2.1). Catalysed by purine nucleosidase: CDES_12700.
  Adenosine <=> Adenine. Adenosine + Orthophosphate <=> Adenine + alpha-D-Ribose 1-phosphate (R01561, EC 2.4.2.1). Catalysed by purine-nucleoside/S-methyl-5'-thioadenosine phosphorylase / adenosine deaminase: CDES_09745.
  Xanthine => Xanthosine 5'-phosphate. Xanthosine 5'-phosphate + Diphosphate <=> Xanthine + 5-Phospho-alpha-D-ribose 1-diphosphate (R02142, EC 2.4.2.8). Catalysed by hypoxanthine phosphoribosyltransferase: hpt.
  Xanthosine 5'-phosphate => Xanthosine. Xanthosine 5'-phosphate + H2O <=> Xanthosine + Orthophosphate (R02719, EC 3.1.3.5). Catalysed by 5'-nucleotidase: nuc2; 5'-nucleotidase: CDES_10210.
  Xanthosine => Xanthine. Xanthosine + H2O <=> Xanthine + D-Ribose (R02143, EC 3.2.2.1). Catalysed by purine nucleosidase: CDES_12700.
  Urea => HCO3- + Ammonia. Urea + 2 H2O <=> HCO3- + 2 Ammonia (R13420, EC 3.5.1.5). Catalysed by urease subunit alpha: ureC (CDES_00435); urease subunit beta: ureB (CDES_00430); urease subunit gamma: ureA (CDES_00425).
  ADP => P1,P4-Bis(5'-adenosyl)tetraphosphate. ADP + ATP <=> Orthophosphate + P1,P4-Bis(5'-adenosyl)tetraphosphate (R00126, EC 2.7.7.53). Catalysed by ATP adenylyltransferase: CDES_08345.
  ATP => 3',5'-Cyclic AMP. ATP <=> 3',5'-Cyclic AMP + Diphosphate (R00089, EC 4.6.1.1). Catalysed by adenylate cyclase: cyaB (CDES_01640).
  GMP => IMP. IMP + Ammonia + NADP+ <=> GMP + NADPH + H+ (R01134, EC 1.7.1.7). Catalysed by GMP reductase: guaB1 (CDES_12125).
  Guanosine => Guanine. Guanosine + H2O <=> Guanine + D-Ribose (R01677, EC 3.2.2.1). Catalysed by purine nucleosidase: CDES_12700.
  Guanine => GMP. GMP + Diphosphate <=> Guanine + 5-Phospho-alpha-D-ribose 1-diphosphate (R01229, EC 2.4.2.8). Catalysed by hypoxanthine phosphoribosyltransferase: hpt.
  dGTP => dGMP. dGTP + H2O <=> dGMP + Diphosphate (R01855, EC 3.6.1.-). Catalysed by XTP/dITP diphosphohydrolase: CDES_11335.
  dGMP <=> Deoxyguanosine. dGMP + H2O <=> Deoxyguanosine + Orthophosphate (R01968, EC 3.1.3.5). Catalysed by 5'-nucleotidase: nuc2; 5'-nucleotidase: CDES_10210.
  dGMP <=> dGDP. ATP + dGMP <=> ADP + dGDP (R02090, EC 2.7.4.8). Catalysed by guanylate kinase: gmk.
  N6-Succino-2-amino-2'-deoxyadenylate => dZMP. N6-Succino-2-amino-2'-deoxyadenylate <=> dZMP + Fumarate (R12851, EC 4.3.2.2). Catalysed by adenylosuccinate lyase: CDES_11825.
  dZMP => dZDP. dZMP + ATP <=> dZDP + ADP (R12852, EC 2.7.4.8). Catalysed by guanylate kinase: gmk.
  dZDP => dZTP. dZDP + ATP <=> dZTP + ADP (R12853, EC 2.7.4.6). Catalysed by nucleoside-diphosphate kinase: ndk.
  dGTP => Deoxyguanosine. dGTP + H2O <=> Deoxyguanosine + Triphosphate (R01856, EC 3.1.5.1). Catalysed by dGTPase: dgt (CDES_10290).
  GTP => Guanosine 3'-diphosphate 5'-triphosphate. ATP + GTP <=> AMP + Guanosine 3'-diphosphate 5'-triphosphate (R00429, EC 2.7.6.5). Catalysed by GTP diphosphokinase / guanosine-3',5'-bis(diphosphate) 3'-diphosphatase: relA (CDES_08260).
  Guanosine 3'-diphosphate 5'-triphosphate <=> Guanosine 3',5'-bis(diphosphate). Guanosine 3'-diphosphate 5'-triphosphate + H2O <=> Guanosine 3',5'-bis(diphosphate) + Orthophosphate (R03409, EC 3.6.1.11, 3.6.1.40). Catalysed by exopolyphosphatase / guanosine-5'-triphosphate,3'-diphosphate pyrophosphatase: CDES_02255, CDES_04790.
  Guanosine 3',5'-bis(diphosphate) <=> GDP. Guanosine 3',5'-bis(diphosphate) + H2O <=> GDP + Diphosphate (R00336, EC 3.1.7.2). Catalysed by GTP diphosphokinase / guanosine-3',5'-bis(diphosphate) 3'-diphosphatase: relA.
  GTP => 3',5'-Cyclic GMP. GTP <=> 3',5'-Cyclic GMP + Diphosphate (R00434, EC 4.6.1.1). Catalysed by adenylate cyclase: cyaB.
  IDP <=> ITP. ATP + IDP <=> ADP + ITP (R00722, EC 2.7.4.6). Catalysed by nucleoside-diphosphate kinase: ndk.
  ITP => IMP. ITP + H2O <=> IMP + Diphosphate (R00720, EC 3.6.1.66). Catalysed by XTP/dITP diphosphohydrolase: CDES_11335.
  alpha-D-Ribose 1-phosphate <=> D-Ribose 5-phosphate (R01057, EC 5.4.2.2). Catalysed by phosphoglucomutase: celB (CDES_11495).
  XTP => Xanthosine 5'-phosphate. XTP + H2O <=> Xanthosine 5'-phosphate + Diphosphate (R02720, EC 3.6.1.66). Catalysed by XTP/dITP diphosphohydrolase: CDES_11335.
  dIDP <=> dITP. ATP + dIDP <=> ADP + dITP (R03530, EC 2.7.4.6). Catalysed by nucleoside-diphosphate kinase: ndk.
  dITP => 2'-Deoxyinosine 5'-phosphate. dITP + H2O <=> 2'-Deoxyinosine 5'-phosphate + Diphosphate (R03531, EC 3.6.1.66). Catalysed by XTP/dITP diphosphohydrolase: CDES_11335.
  Sulfate => Adenylyl sulfate. ATP + Sulfate <=> Diphosphate + Adenylyl sulfate (R00529, EC 2.7.7.4). Catalysed by sulfate adenylyltransferase subunit 1: cysNC (CDES_12600); sulfate adenylyltransferase subunit 2: mmcV (CDES_12605).
  Adenylyl sulfate => P1,P4-Bis(5'-adenosyl)tetraphosphate. Adenylyl sulfate + ATP <=> Sulfate + P1,P4-Bis(5'-adenosyl)tetraphosphate (R01618, EC 2.7.7.53). Catalysed by ATP adenylyltransferase: CDES_08345.

[Compounds on the reference map, across all species]
ATP; ADP; CO2; Ammonia; AMP; GDP; Glycine; DNA; GTP; RNA; Glyoxylate; 3'-Phosphoadenylyl sulfate; Adenosine 3',5'-bisphosphate; Sulfate; L-Glutamine; ITP; Urea; IDP; D-Ribose 5-phosphate; 5-Phospho-alpha-D-ribose 1-diphosphate; IMP; dATP; GMP; Adenine; Carbamoyl phosphate; dADP; Oxalate; Adenosine; Adenylyl sulfate; Guanine; Hypoxanthine; dGTP; HCO3-; Inosine; ADP-ribose; Deoxyguanosine; dAMP; dGDP; dGMP; Urate; Xanthine; Guanosine; Allantoate; Deoxyadenosine; 3',5'-Cyclic AMP; (S)-Ureidoglycolate; alpha-D-Ribose 1-phosphate; Xanthosine 5'-phosphate; XTP; Oxalureate; 3',5'-Cyclic GMP; Guanosine 3',5'-bis(diphosphate); P1,P4-Bis(5'-adenosyl)tetraphosphate; P1,P4-Bis(5'-guanosyl) tetraphosphate; dIDP; dITP; 3'-AMP; Oxamate; Xanthosine; (S)-Ureidoglycine; (R)(-)-Allantoin; (S)-Allantoin; 2',3'-Cyclic AMP; N-Formiminoglycine; 5-Phosphoribosylamine; Aminoimidazole ribotide; Adenosine tetraphosphate; Inosine 5'-tetraphosphate; N6-(1,2-Dicarboxyethyl)-AMP; 5'-Phosphoribosylglycinamide; 5-Amino-4-imidazolecarboxyamide; 5'-Phosphoribosyl-N-formylglycinamide; P1,P4-Bis(5'-xanthosyl) tetraphosphate; Guanosine 3'-diphosphate 5'-triphosphate; 2-(Formamido)-N1-(5'-phosphoribosyl)acetamidine; 1-(5'-Phosphoribosyl)-5-amino-4-imidazolecarboxamide; 1-(5'-Phosphoribosyl)-5-formamido-4-imidazolecarboxamide; 1-(5-Phospho-D-ribosyl)-5-amino-4-imidazolecarboxylate; 1-(5'-Phosphoribosyl)-5-amino-4-(N-succinocarboxamide)-imidazole; 5-Aminoimidazole; Deoxyinosine; Urate-3-ribonucleoside; 5-Ureido-4-imidazole carboxylate; 5-Amino-4-imidazole carboxylate; Acetyl adenylate; Guanosine 3'-phosphate; 2',3'-Cyclic GMP; Imidazolone; 2'-Deoxyinosine 5'-phosphate; P1,P3-Bis(5'-adenosyl) triphosphate; 5'-Benzoylphosphoadenosine; 5'-Butyrylphosphoinosine; 5-Hydroxyisourate; 5-Hydroxy-2-oxo-4-ureido-2,5-dihydro-1H-imidazole-5-carboxylate; 5-Carboxyamino-1-(5-phospho-D-ribosyl)imidazole; N6-Succino-2-amino-2'-deoxyadenylate; dZMP; dZDP; dZTP; 8-Hydroxyadenine; 2,8-Dihydroxyadenine

This pathway is Purine metabolism - Corynebacterium deserti.
KEGG pathway cdx00230
Class: Metabolism > Nucleotide metabolism

[Modules complete in this genome]
  De novo purine biosynthesis, PRPP + glutamine => IMP (M00048)
  Adenine ribonucleotide biosynthesis, IMP => ADP,ATP (M00049)
  Guanine ribonucleotide biosynthesis, IMP => GDP,GTP (M00050)
  Deoxyribonucleotide biosynthesis, ADP/GDP/CDP/UDP => dATP/dGTP/dCTP/dUTP (M00053)
  PRPP biosynthesis, ribose-5P => PRPP (M00005)

[Related pathways]
  Pentose phosphate pathway; Arginine biosynthesis; Alanine, aspartate and glutamate metabolism; Glycine, serine and threonine metabolism; Histidine metabolism; Glyoxylate and dicarboxylate metabolism; Thiamine metabolism; Riboflavin metabolism; Folate biosynthesis
